Lipoprotein biosynthesis (signal peptide cleavage) in Sphingobium terrigena

Class: Protein modification. Proteins placed by automatic annotation (unreviewed entries).

Other members. Genes: lspA (D0Z70_08520, A0A418YTP9)
